Lipoprotein biosynthesis (diacylglyceryl transfer) in Mycobacterium triviale

Class: Protein modification. Proteins placed by automatic annotation (unreviewed entries).

Member: phosphatidylglycerol--prolipoprotein diacylglyceryl transferase (EC 2.5.1.145). Genes: lgt (AWC30_04055, A0A1X2ER36)
  L-cysteinyl-[prolipoprotein] + a 1,2-diacyl-sn-glycero-3-phospho-(1'-sn-glycerol) = an S-1,2-diacyl-sn-glyceryl-L-cysteinyl-[prolipoprotein] + sn-glycerol 1-phosphate + H(+) [RHEA:56712]
